Organism: Celeribacter indicus P73, genome GCF_000819565.1 (Alphaproteobacteria); 4 of 7 orthologous groups of one pathway present.

- Dcd, dCTP deaminase (COG0717; EC 3.5.4.13): P73_RS13535 (WP_043869975.1, 356 aa)
- Dut, dUTP pyrophosphatase (dUTPase) (COG0756; EC 3.6.1.23): P73_RS19270 (WP_043870842.1, 155 aa)
- ThyA, Thymidylate synthase (COG0207; EC 2.1.1.45): P73_RS17855 (WP_043870622.1, 264 aa)
- Tmk, Thymidylate kinase (COG0125; EC 2.7.4.9): P73_RS15890 (WP_043870330.1, 207 aa)
Not found in this genome: NrdD (COG1328), Dut2 (COG4508), ThyX (COG1351)

Pathway or system: Thymidylate biosynthesis.
